# RNA processing > organelle machinery > RNA modification > C-to-U RNA editing > PPR-type RNA editing factor activities > RNA editing factor (OTP85)

Organism: Triticum dicoccoides
Source: MapMan bin assignment (PLAZA 5.0)

Genes assigned to this bin (2):
- LOC119303515 (pentatricopeptide repeat-containing protein At2g02980, chloroplastic-like)
- LOC119312172 (pentatricopeptide repeat-containing protein At2g02980, chloroplastic-like)

Identifier: 16.11.3.3.4.50
Parent bin: RNA processing > organelle machinery > RNA modification > C-to-U RNA editing > PPR-type RNA editing factor activities
